Glycine biosynthesis in Galactobacter caseinivorans

Class: Amino-acid biosynthesis. Proteins placed by automatic annotation (unreviewed entries).

Sub-pathway: glycine from L-serine
Step 1 of 1: glycine hydroxymethyltransferase (EC 2.1.2.1). Genes: glyA (DWQ67_13255, A0A496PG62)
  (6R)-5,10-methylene-5,6,7,8-tetrahydrofolate + glycine + H2O = (6S)-5,6,7,8-tetrahydrofolate + L-serine [RHEA:15481]
